A KEGG organism pathway
Organism: Lathyrus oleraceus (garden pea) (Eukaryotes > Plants > Eudicots > Pea family)
Derived from the reference map by orthology, which does not show that the pathway is active here.

Reaction sequence 1
1. Phosphoenolpyruvate => Oxaloacetate. Orthophosphate + Oxaloacetate <=> H2O + Phosphoenolpyruvate + CO2 (R00345, EC 4.1.1.31). Catalysed by phosphoenolpyruvate carboxylase: 127086986, 127119003, 127094322, 127075353, 127101245, 127086214.
2. Oxaloacetate <=> (S)-Malate. (S)-Malate + NADP+ <=> Oxaloacetate + NADPH + H+ (R00343, EC 1.1.1.82). Catalysed by malate dehydrogenase (NADP+): 127098517.
3. (S)-Malate <=> Pyruvate + CO2. (S)-Malate + NADP+ <=> Pyruvate + CO2 + NADPH + H+ (R00216, EC 1.1.1.40). Catalysed by malate dehydrogenase (oxaloacetate-decarboxylating)(NADP+): 127087427, 127076479, 127082698, 127102162, 127084154.
4. Pyruvate <=> Phosphoenolpyruvate. ATP + Pyruvate + Orthophosphate <=> AMP + Phosphoenolpyruvate + Diphosphate (R00206, EC 2.7.9.1). Catalysed by pyruvate, orthophosphate dikinase: 127073373, 127073375.

Reaction sequence 2
1. Pyruvate + Thiamin diphosphate => 2-(alpha-Hydroxyethyl)thiamine diphosphate. Pyruvate + Thiamin diphosphate <=> 2-(alpha-Hydroxyethyl)thiamine diphosphate + CO2 (R00014, EC 1.2.4.1). Catalysed by pyruvate dehydrogenase E1 component subunit alpha: 127119441, 127075154, 127076148, 127132066; pyruvate dehydrogenase E1 component subunit beta: 127100675, 127128483.
2. 2-(alpha-Hydroxyethyl)thiamine diphosphate + Enzyme N6-(lipoyl)lysine <=> [Dihydrolipoyllysine-residue acetyltransferase] S-acetyldihydrolipoyllysine + Thiamin diphosphate (R03270, EC 1.2.4.1). Catalysed by pyruvate dehydrogenase E1 component subunit alpha: 127119441, 127075154, 127076148, 127132066; pyruvate dehydrogenase E1 component subunit beta: 127100675, 127128483.
3. [Dihydrolipoyllysine-residue acetyltransferase] S-acetyldihydrolipoyllysine <=> Acetyl-CoA + Enzyme N6-(dihydrolipoyl)lysine. Acetyl-CoA + Enzyme N6-(dihydrolipoyl)lysine <=> CoA + [Dihydrolipoyllysine-residue acetyltransferase] S-acetyldihydrolipoyllysine (R02569, EC 2.3.1.12). Catalysed by pyruvate dehydrogenase E2 component (dihydrolipoyllysine-residue acetyltransferase): 127091222, 127076329, 127097869, 127098592.
  Alternative to steps 1-3: Pyruvate => Acetyl-CoA. Pyruvate + CoA + NAD+ <=> Acetyl-CoA + CO2 + NADH + H+ (R00209, EC 1.2.1.104). Catalysed by pyruvate dehydrogenase E1 component subunit alpha: 127119441, 127075154, 127076148, 127132066; pyruvate dehydrogenase E1 component subunit beta: 127100675, 127128483; dihydrolipoyl dehydrogenase: 127138802, 127073212, 127073884; pyruvate dehydrogenase E2 component (dihydrolipoyllysine-residue acetyltransferase): 127091222, 127076329, 127097869, 127098592.
4. Enzyme N6-(dihydrolipoyl)lysine <=> Enzyme N6-(lipoyl)lysine. Enzyme N6-(dihydrolipoyl)lysine + NAD+ <=> Enzyme N6-(lipoyl)lysine + NADH + H+ (R07618, EC 1.8.1.4). Catalysed by dihydrolipoyl dehydrogenase: 127138802, 127073212, 127073884.

Further reactions
  Oxaloacetate <=> (S)-Malate. (S)-Malate + NAD+ <=> Oxaloacetate + NADH + H+ (R00342, EC 1.1.1.37). Catalysed by malate dehydrogenase: 127096802, 127076770, 127098197; malate dehydrogenase: 127108367, 127119190, 127120517, 127075368, 127073794.
  Phosphoenolpyruvate => Pyruvate. ATP + Pyruvate <=> ADP + Phosphoenolpyruvate (R00200, EC 2.7.1.40). Catalysed by pyruvate kinase: 127118716, 127092283, 127093014, 127120538, 127097870, 127125708, 127098441, 127098492, 127126867, 127107696, 127107697.
  Acetyl phosphate => Acetate. Acetyl phosphate + H2O <=> Acetate + Orthophosphate (R00317, EC 3.6.1.7). Catalysed by acylphosphatase: 127092607.
  Acetate <=> Acetyl adenylate. ATP + Acetate <=> Diphosphate + Acetyl adenylate (R00316, EC 6.2.1.1). Catalysed by acetyl-CoA synthetase: 127126700; acetate/butyrate---CoA ligase: 127073228, 127136223.
  Acetyl adenylate <=> Acetyl-CoA. Acetyl adenylate + CoA <=> AMP + Acetyl-CoA (R00236, EC 6.2.1.1). Catalysed by acetyl-CoA synthetase: 127126700; acetate/butyrate---CoA ligase: 127073228, 127136223.
  Acetyl-CoA => Acetoacetyl-CoA. 2 Acetyl-CoA <=> CoA + Acetoacetyl-CoA (R00238, EC 2.3.1.9). Catalysed by acetyl-CoA C-acetyltransferase: 127117482, 127138281.
  Acetyl-CoA => (S)-Malate. (S)-Malate + CoA <=> Acetyl-CoA + H2O + Glyoxylate (R00472, EC 2.3.3.9). Catalysed by malate synthase: 127076016.
  (S)-Malate <=> Pyruvate. (S)-Malate + NAD+ <=> Pyruvate + CO2 + NADH + H+ (R00214, EC 1.1.1.39). Catalysed by malate dehydrogenase (decarboxylating): 127075910, 127076653, 127127125.
  Acetyl-CoA => Malonyl-CoA. ATP + Acetyl-CoA + HCO3- <=> ADP + Orthophosphate + Malonyl-CoA (R00742, EC 6.4.1.2). Catalysed by acetyl-CoA carboxylase, biotin carboxylase subunit: 127100461; acetyl-CoA carboxylase carboxyl transferase subunit alpha: 127127499, 127104667; acetyl-CoA carboxylase carboxyl transferase subunit beta: 127073602, 127074603, 127078617; acetyl-CoA carboxylase biotin carboxyl carrier protein: 127121369, 127126958, 127128619; acetyl-CoA carboxylase / biotin carboxylase 1: 127084178.
  Acetyl-CoA => alpha-Isopropylmalate. alpha-Isopropylmalate + CoA <=> Acetyl-CoA + 3-Methyl-2-oxobutanoic acid + H2O (R01213, EC 2.3.3.13). Catalysed by 2-isopropylmalate synthase: 127098515, 127131607.
  (R)-Lactate => Pyruvate. (R)-Lactate + 2 Ferricytochrome c <=> Pyruvate + 2 Ferrocytochrome c + 2 H+ (R00197, EC 1.1.2.4). Catalysed by D-lactate dehydrogenase (cytochrome): 127125491.
  Oxaloacetate <=> Phosphoenolpyruvate. ATP + Oxaloacetate <=> ADP + Phosphoenolpyruvate + CO2 (R00341, EC 4.1.1.49). Catalysed by phosphoenolpyruvate carboxykinase (ATP): 127119724, 127135431.
  Phosphoenolpyruvate => Pyruvate. Nucleoside triphosphate + Pyruvate <=> NDP + Phosphoenolpyruvate (R02320, EC 2.7.1.40). Catalysed by pyruvate kinase: 127118716, 127092283, 127093014, 127120538, 127097870, 127125708, 127098441, 127098492, 127126867, 127107696, 127107697.
  (S)-Malate <=> Fumarate. (S)-Malate <=> Fumarate + H2O (R01082, EC 4.2.1.2). Catalysed by fumarate hydratase, class II: 127091904.
  (S)-Lactate <=> Pyruvate. (S)-Lactate + NAD+ <=> Pyruvate + NADH + H+ (R00703, EC 1.1.1.27). Catalysed by L-lactate dehydrogenase: 127074160, 127120629, 127135293.
  Ethanol <=> Acetaldehyde. Ethanol + NADP+ <=> Acetaldehyde + NADPH + H+ (R00746, EC 1.1.1.2). Catalysed by alcohol dehydrogenase (NADP+): 127091984, 127074891, 127074892, 127122359, 127100515, 127101009, 127101010, 127101012, 127101918, 127127576, 127103422, 127129212, 127105400, 127136688.
  Acetaldehyde <=> Acetate. Acetaldehyde + NAD+ + H2O <=> Acetate + NADH + H+ (R00710, EC 1.2.1.3). Catalysed by aldehyde dehydrogenase (NAD+): 127087220, 127113365, 127087516, 127118315, 127073904, 127092318, 127074638, 127093277, 127075101, 127075102, 127122061, 127080002, 127082829, 127102697, 127105093, 127130575, 127106799, 127107376, 127136968, 127108262; aldehyde dehydrogenase family 7 member A1: 127135842.
  Ethanol <=> Acetaldehyde. Ethanol + NAD+ <=> Acetaldehyde + NADH + H+ (R00754, EC 1.1.1.1). Catalysed by alcohol dehydrogenase: 127127469, 127132009; S-(hydroxymethyl)glutathione dehydrogenase / alcohol dehydrogenase: 127117928, 127078330, 127125951, 127103626, 127103627, 127083543, 127083544; alcohol dehydrogenase class-P: 127121609, 127082484, 127082485, 127082487, 127082490, 127082491, 127082492, 127131098.
  (R)-S-Lactoylglutathione => (R)-Lactate. (R)-S-Lactoylglutathione + H2O <=> Glutathione + (R)-Lactate (R01736, EC 3.1.2.6). Catalysed by hydroxyacylglutathione hydrolase: 127087281, 127118614, 127100544.
  Methylglyoxal => (R)-Lactate. (R)-Lactate <=> Methylglyoxal + H2O (R09796, EC 4.2.1.130). Catalysed by D-lactate dehydratase: 127084313.
  (R)-S-Lactoylglutathione <=> Methylglyoxal. (R)-S-Lactoylglutathione <=> Glutathione + Methylglyoxal (R02530, EC 4.4.1.5). Catalysed by lactoylglutathione lyase: 127117449, 127077905, 127077922, 127100480, 127100651, 127138360, 127084615.

Compounds on the reference map, across all species
Pyruvate; Acetyl-CoA; Acetate; Oxaloacetate; Succinate; Formate; Thiamin diphosphate; Phosphoenolpyruvate; Malonyl-CoA; Acetaldehyde; Fumarate; (S)-Malate; (S)-Lactate; Acetyl phosphate; (R)-Lactate; Acetoacetyl-CoA; (S)-Lactaldehyde; Ethanol; Methylglyoxal; (R)-Lactaldehyde; (R)-2-Hydroxybutane-1,2,4-tricarboxylate; (R)-2-Ethylmalate; alpha-Isopropylmalate; Acetylenedicarboxylate; (R)-S-Lactoylglutathione; 2-Hydroxyethylenedicarboxylate; 2-(alpha-Hydroxyethyl)thiamine diphosphate; Acetyl adenylate; 2-Propylmalate; Enzyme N6-(lipoyl)lysine; Enzyme N6-(dihydrolipoyl)lysine; [Dihydrolipoyllysine-residue acetyltransferase] S-acetyldihydrolipoyllysine

The pathway described above: Pyruvate metabolism - Lathyrus oleraceus (garden pea)
KEGG pathway psat00620
Class: Metabolism > Carbohydrate metabolism

Modules complete in this genome
  C4-dicarboxylic acid cycle, NADP - malic enzyme type (M00172)
  CAM (Crassulacean acid metabolism), dark (M00168)
  Pyruvate oxidation, pyruvate => acetyl-CoA (M00307)
  CAM (Crassulacean acid metabolism), light (M00169)

Related pathways
  Glycolysis / Gluconeogenesis; Citrate cycle (TCA cycle); Fatty acid biosynthesis; Alanine, aspartate and glutamate metabolism; Glycine, serine and threonine metabolism; Valine, leucine and isoleucine biosynthesis; Lysine biosynthesis; Glyoxylate and dicarboxylate metabolism; Propanoate metabolism; Butanoate metabolism; Nicotinate and nicotinamide metabolism
